Organism: Cynara cardunculus var. scolymus. Proteins placed by automatic annotation (unreviewed entries).

Sub-pathway: (S)-lactate from pyruvate
Step 1 of 1: L-lactate dehydrogenase (EC 1.1.1.27). Genes: Ccrd_007832 (A0A103XG52), Ccrd_002414 (A0A118JWA8)
  (S)-lactate + NAD(+) = pyruvate + NADH + H(+) [RHEA:23444]

Pathway: pyruvate fermentation to lactate (fermentation) in Cynara cardunculus var. scolymus.
